EMBL GEMs Shewanella colwelliana ATCC 39565: Lipopolysaccharide Biosynthesis / Recycling
Organism: Shewanella colwelliana ATCC 39565
39 reactions and 26 genes.
The model file names no subsystems; reactions are grouped by the subsystem or pathway that their identifiers have in BiGG, VMH, KEGG or MetaCyc, so a group may be only a fragment of its pathway.

reaction | equation | compartment | EC | gene rule | PMID
K2L4Aabctex: KDO(2)-lipid IV A transport via ABC system (periplasm to extracellular) | ATP [cytosol] + H2O [cytosol] + KDO(2)-lipid IV(A) [periplasm] => ADP [cytosol] + H+ [cytosol] + Phosphate [cytosol] + KDO(2)-lipid IV(A) [extracellular space] | several | - | WP_028762329.1 and WP_028762330.1 and lptB and WP_028762618.1 and WP_028762619.1 | -
KDOPS: 3-deoxy -D-manno-octulosonic -acid 8-phosphate synthase | D-Arabinose 5-phosphate + H2O + Phosphoenolpyruvate => 3-Deoxy-D-manno-octulosonate 8-phosphate + Phosphate | cytosol | 2.5.1.55 | WP_028763958.1 | -
KDOPP: 3-deoxy-manno-octulosonate-8-phosphatase | H2O + 3-Deoxy-D-manno-octulosonate 8-phosphate => 3-Deoxy-D-manno-2-octulosonate + Phosphate | cytosol | 3.1.3.45 | WP_028762620.1 | -
KDOCT2: 3-deoxy-manno-octulosonate cytidylyltransferase | CTP + 3-Deoxy-D-manno-2-octulosonate => CMP-3-deoxy-D-manno-octulosonate + Diphosphate | cytosol | 2.7.7.38 | WP_028761958.1 | -
MOAT: 3-deoxy-D-manno-octulosonic acid transferase | CMP-3-deoxy-D-manno-octulosonate + 2,3,2'3'-Tetrakis(beta-hydroxymyristoyl)-D-glucosaminyl-1,6-beta-D-glucosamine 1,4'-bisphosphate => CMP + H+ + KDO-lipid IV(A) | cytosol | 2.4.99.12 | WP_028764539.1 | -
MOAT2: 3-deoxy-D-manno-octulosonic acid transferase | CMP-3-deoxy-D-manno-octulosonate + KDO-lipid IV(A) => CMP + H+ + KDO(2)-lipid IV(A) | cytosol | 2.4.99.13 | WP_028764539.1 | -
EDTXS1: Endotoxin Synthesis (lauroyl transferase) | Dodecanoyl-ACP (n-C12:0ACP) + KDO(2)-lipid IV(A) => Acyl carrier protein + KDO(2)-lipid IV(A) with laurate | cytosol | 2.3.1.241 | WP_028764607.1 | -
UAGAAT: UDP-N-acetylglucosamine acyltransferase | (R)-3-Hydroxytetradecanoyl-[acyl-carrier protein] + UDP-N-acetyl-D-glucosamine <=> Acyl carrier protein + UDP-3-O-(3-hydroxytetradecanoyl)-N-acetylglucosamine | cytosol | 2.3.1.129 | WP_028765387.1 or (acpP and WP_028765387.1) | -
UHGADA: UDP-3-O-acetylglucosamine deacetylase | H2O + UDP-3-O-(3-hydroxytetradecanoyl)-N-acetylglucosamine => Acetate + UDP-3-O-(3-hydroxytetradecanoyl)-D-glucosamine | cytosol | 3.5.1.108 | lpxC | -
U23GAAT: UDP-3-O-(3-hydroxymyristoyl)glucosamine acyltransferase | (R)-3-Hydroxytetradecanoyl-[acyl-carrier protein] + UDP-3-O-(3-hydroxytetradecanoyl)-D-glucosamine => Acyl carrier protein + H+ + UDP-2,3-bis(3-hydroxytetradecanoyl)glucosamine | cytosol | 2.3.1.191 | WP_028765385.1 | -
LPADSS: Lipid A disaccaride synthase | 2,3-Bis(3-hydroxytetradecanoyl)-beta-D-glucosaminyl 1-phosphate + UDP-2,3-bis(3-hydroxytetradecanoyl)glucosamine => H+ + Lipid A Disaccharide + UDP | cytosol | 2.4.1.182 | WP_028765388.1 | -
TDSK: Tetraacyldisaccharide 4'kinase | ATP + Lipid A Disaccharide => ADP + H+ + 2,3,2'3'-Tetrakis(beta-hydroxymyristoyl)-D-glucosaminyl-1,6-beta-D-glucosamine 1,4'-bisphosphate | cytosol | 2.7.1.130 | WP_028764873.1 | -
USHD: UDP-sugar hydrolase | H2O + UDP-2,3-bis(3-hydroxytetradecanoyl)glucosamine => 2 H+ + 2,3-Bis(3-hydroxytetradecanoyl)-beta-D-glucosaminyl 1-phosphate + UMP | cytosol | 3.6.1.54 | WP_028764957.1 or WP_028765506.1 | -
EDTXS2: Endotoxin Synthesis (myristoyl transferase) | KDO(2)-lipid IV(A) with laurate + Myristoyl-ACP (n-C14:0ACP) => Acyl carrier protein + KDO(2)-lipid (A) | cytosol | 2.3.1.243 | WP_028762063.1 | -
HEPT1: Heptosyltransferase I (LPS core synthesis) | ADP-L-glycero-D-manno-heptose + KDO(2)-lipid (A) => ADP + H+ + Heptosyl-kdo2-lipidA | cytosol | 2.4 | - | -
HEPT2: Heptosyltransferase II (LPS core synthesis) | ADP-L-glycero-D-manno-heptose + Heptosyl-kdo2-lipidA => ADP + H+ + Heptosyl-heptosyl-kdo2-lipidA | cytosol | 2 | WP_028764543.1 | -
HEPK1: LPS heptose kinase I (LPS core synthesis) | ATP + Heptosyl-heptosyl-kdo2-lipidA => ADP + H+ + Phospho-heptosyl-heptosyl-kdo2-lipidA | cytosol | - | - | -
HEPT3: Heptosyltransferase III (LPS core synthesis) | ADP-L-glycero-D-manno-heptose + Phospho-heptosyl-heptosyl-kdo2-lipidA => ADP + H+ + Heptosyl-phospho-heptosyl-heptosyl-kdo2-lipidA | cytosol | - | WP_028764543.1 | -
HEPK2: LPS heptose kinase II (LPS core synthesis) | ATP + Heptosyl-phospho-heptosyl-heptosyl-kdo2-lipidA => ADP + H+ + Phospho-heptosyl-phospho-heptosyl-heptosyl-kdo2-lipidA | cytosol | - | - | -
MOAT3C: 3-deoxy-D-manno-octulosonic acid transferase III (LPS core biosynthesis) | CMP-3-deoxy-D-manno-octulosonate + Phospho-heptosyl-phospho-heptosyl-heptosyl-kdo2-lipidA => CMP + H+ + Kdo-phospho-heptosyl-phospho-heptosyl-heptosyl-kdo2-lipidA | cytosol | - | - | -
RHAT1: Rhamnosyltransferase I (LPS core biosynthesis) | DTDP-L-rhamnose + Kdo-phospho-heptosyl-phospho-heptosyl-heptosyl-kdo2-lipidA => DTDP + H+ + Inner core oligosaccharide lipid A (E coli) | cytosol | - | - | -
GLCTR1: Glucosyltransferase I (LPS core synthesis) | Inner core oligosaccharide lipid A (E coli) + UDPglucose => Glucosyl-inner core oligosaccharide lipid A + H+ + UDP | cytosol | - | - | -
GALT1: Galactosyltransferase I (LPS core synthesis) | Glucosyl-inner core oligosaccharide lipid A + UDPglucose => Galactosyl-glucosyl-inner core oligosaccharide lipid A + H+ + UDP | cytosol | - | - | -
GLCTR2: Glucosyltransferase II (LPS core synthesis) | Galactosyl-glucosyl-inner core oligosaccharide lipid A + UDPglucose => Glucosyl-galactosyl-glucosyl-inner core oligosaccharide lipid A + H+ + UDP | cytosol | - | - | -
GLCTR3: Glucosyltransferase III (LPS core synthesis) | Glucosyl-galactosyl-glucosyl-inner core oligosaccharide lipid A + UDPglucose => Glucosyl-glucosyl-galactosyl-glucosyl-inner core oligosaccharide lipid A + H+ + UDP | cytosol | - | - | -
HEPT4: Heptosyltransferase IV (LPS core synthesis) | ADP-L-glycero-D-manno-heptose + Glucosyl-glucosyl-galactosyl-glucosyl-inner core oligosaccharide lipid A => ADP + Core oligosaccharide lipid A + H+ | cytosol | 2.4.1.56 | - | -
COLIPAabcpp: Core oligosaccharide lipid A transport via ABC system (periplasm) | ATP [cytosol] + Core oligosaccharide lipid A [cytosol] + H2O [cytosol] => ADP [cytosol] + H+ [cytosol] + Phosphate [cytosol] + Core oligosaccharide lipid A [periplasm] | several | - | WP_028764872.1 | -
COLIPAabctex: Core oligosaccharide lipid A transport via ABC system (periplasm to extracellular) | ATP [cytosol] + H2O [cytosol] + Core oligosaccharide lipid A [periplasm] => ADP [cytosol] + H+ [cytosol] + Phosphate [cytosol] + Core oligosaccharide lipid A [extracellular space] | several | - | WP_028762329.1 and WP_028762330.1 and lptB and WP_028762618.1 and WP_028762619.1 | -
LIPAabcpp: Lipid A transport via ABC system (periplasm) | ATP [cytosol] + H2O [cytosol] + KDO(2)-lipid (A) [cytosol] => ADP [cytosol] + H+ [cytosol] + Phosphate [cytosol] + KDO(2)-lipid (A) [periplasm] | several | - | WP_028763208.1 or WP_028764872.1 | -
LIPAabctex: Lipid A transport via ABC system (periplasm to extracellular) | ATP [cytosol] + H2O [cytosol] + KDO(2)-lipid (A) [periplasm] => ADP [cytosol] + H+ [cytosol] + Phosphate [cytosol] + KDO(2)-lipid (A) [extracellular space] | several | - | WP_028762329.1 and WP_028762330.1 and lptB and WP_028762618.1 and WP_028762619.1 | -
EDTXS3: Endotoxin Synthesis (palmitoleoyl ACP) | Cis-hexadec-9-enoyl-[acyl-carrier protein] (n-C16:1) + KDO(2)-lipid IV(A) => Acyl carrier protein + KDO(2)-lipid IV(A) with palmitoleoyl | cytosol | - | - | -
EDTXS4: Endotoxin Synthesis (myristoyl transferase) | KDO(2)-lipid IV(A) with palmitoleoyl + Myristoyl-ACP (n-C14:0ACP) => Acyl carrier protein + Cold adapted KDO(2)-lipid (A) | cytosol | - | WP_028762063.1 | -
LIPACabcpp: Lipid (cold) A transport via ABC system (periplasm) | ATP [cytosol] + H2O [cytosol] + Cold adapted KDO(2)-lipid (A) [cytosol] => ADP [cytosol] + H+ [cytosol] + Phosphate [cytosol] + Cold adapted KDO(2)-lipid (A) [periplasm] | several | - | WP_028764872.1 | -
CLIPAabctex: Cold lipid A transport via ABC system (periplasm to extracellular) | ATP [cytosol] + H2O [cytosol] + Cold adapted KDO(2)-lipid (A) [periplasm] => ADP [cytosol] + H+ [cytosol] + Phosphate [cytosol] + Cold adapted KDO(2)-lipid (A) [extracellular space] | several | - | WP_028762329.1 and WP_028762330.1 and lptB and WP_028762618.1 and WP_028762619.1 | -
S7PI: Sedoheptulose 7-phosphate isomerase | Sedoheptulose 7-phosphate => D-Glycero-D-manno-heptose 7-phosphate | cytosol | 5.3.1.28 | AC55FV_RS19850 or WP_028765045.1 | -
GMHEPK: D-glycero-D-manno-heptose 7-phosphate kinase | ATP + D-Glycero-D-manno-heptose 7-phosphate => ADP + D-Glycero-D-manno-heptose 1,7-bisphosphate + H+ | cytosol | - | WP_028764551.1 | -
GMHEPPA: D-glycero-D-manno-heptose 1,7-bisphosphate phosphatase | D-Glycero-D-manno-heptose 1,7-bisphosphate + H2O => D-Glycero-D-manno-heptose 1-phosphate + Phosphate | cytosol | - | WP_028764721.1 | -
GMHEPAT: D-glycero-D-manno-hepose 1-phosphate adenyltransferase | ATP + D-Glycero-D-manno-heptose 1-phosphate + H+ => ADP-D-glycero-D-manno-heptose + Diphosphate | cytosol | 2.7.7.70 | WP_028764551.1 | -
AGMHE: ADP-D-glycero-D-manno-heptose epimerase | ADP-D-glycero-D-manno-heptose => ADP-L-glycero-D-manno-heptose | cytosol | 5.1.3.20 | - | -